One subsystem of ecHumanGEM_batch (ecModels, model), a genome-scale metabolic model of Homo sapiens: 1163 reactions and 213 genes (part 3 of 5).

520. (reversible) (No15)
   2.0276e-07 prot_Q16772 + pmet_HMR_6811_REV => 5-S-glutathionyl-dopamine  (cytosol)
   Genes: GSTA3

521. (reversible) (No16)
   2.0276e-07 prot_Q7RTV2 + pmet_HMR_6811_REV => 5-S-glutathionyl-dopamine  (cytosol)
   Genes: GSTA5

522. (reversible) (No17)
   2.0276e-07 prot_Q9Y2Q3 + pmet_HMR_6811_REV => 5-S-glutathionyl-dopamine  (cytosol)
   Genes: GSTK1

523. (reversible) (No18)
   2.0276e-07 prot_P28161 + pmet_HMR_6811_REV => 5-S-glutathionyl-dopamine  (cytosol)
   Genes: GSTM2

524. (reversible) (No19)
   2.0276e-07 prot_P08263 + pmet_HMR_6811_REV => 5-S-glutathionyl-dopamine  (cytosol)
   Genes: GSTA1

525. (reversible) (No20)
   2.0276e-07 prot_P09210 + pmet_HMR_6811_REV => 5-S-glutathionyl-dopamine  (cytosol)
   Genes: GSTA2

526. (reversible) (No2)
   2.8935e-08 prot_Q9H4Y5 + pmet_HMR_6723_REV => 3-hydroxykynurenine-O-beta-D-glucoside + GSH  (cytosol)
   Genes: GSTO2

527. (reversible) (No3)
   2.8935e-08 prot_P09211 + pmet_HMR_6723_REV => 3-hydroxykynurenine-O-beta-D-glucoside + GSH  (cytosol)
   Genes: GSTP1

528. (reversible) (No4)
   2.8935e-08 prot_Q99735 + pmet_HMR_6723_REV => 3-hydroxykynurenine-O-beta-D-glucoside + GSH  (cytosol)
   Genes: MGST2

529. (reversible) (No5)
   2.8935e-08 prot_O43708 + pmet_HMR_6723_REV => 3-hydroxykynurenine-O-beta-D-glucoside + GSH  (cytosol)
   Genes: GSTZ1

530. (reversible) (No6)
   2.8935e-08 prot_P0CG30 + pmet_HMR_6723_REV => 3-hydroxykynurenine-O-beta-D-glucoside + GSH  (cytosol)
   Genes: GSTT2B

531. (reversible) (No7)
   2.8935e-08 prot_P09488 + pmet_HMR_6723_REV => 3-hydroxykynurenine-O-beta-D-glucoside + GSH  (cytosol)
   Genes: GSTM1

532. (reversible) (No8)
   2.8935e-08 prot_P46439 + pmet_HMR_6723_REV => 3-hydroxykynurenine-O-beta-D-glucoside + GSH  (cytosol)
   Genes: GSTM5

533. (reversible) (No9)
   2.8935e-08 prot_P21266 + pmet_HMR_6723_REV => 3-hydroxykynurenine-O-beta-D-glucoside + GSH  (cytosol)
   Genes: GSTM3

534. (reversible) (No10)
   2.8935e-08 prot_O14880 + pmet_HMR_6723_REV => 3-hydroxykynurenine-O-beta-D-glucoside + GSH  (cytosol)
   Genes: MGST3

535. (reversible) (No11)
   2.8935e-08 prot_P78417 + pmet_HMR_6723_REV => 3-hydroxykynurenine-O-beta-D-glucoside + GSH  (cytosol)
   Genes: GSTO1

536. (reversible) (No12)
   2.8935e-08 prot_O60760 + pmet_HMR_6723_REV => 3-hydroxykynurenine-O-beta-D-glucoside + GSH  (cytosol)
   Genes: HPGDS

537. (reversible) (No13)
   2.8935e-08 prot_Q03013 + pmet_HMR_6723_REV => 3-hydroxykynurenine-O-beta-D-glucoside + GSH  (cytosol)
   Genes: GSTM4

538. (reversible) (No14)
   2.8935e-08 prot_O15217 + pmet_HMR_6723_REV => 3-hydroxykynurenine-O-beta-D-glucoside + GSH  (cytosol)
   Genes: GSTA4

539. (reversible) (No15)
   2.8935e-08 prot_Q16772 + pmet_HMR_6723_REV => 3-hydroxykynurenine-O-beta-D-glucoside + GSH  (cytosol)
   Genes: GSTA3

540. (reversible) (No16)
   2.8935e-08 prot_Q7RTV2 + pmet_HMR_6723_REV => 3-hydroxykynurenine-O-beta-D-glucoside + GSH  (cytosol)
   Genes: GSTA5

541. (reversible) (No17)
   2.8935e-08 prot_Q9Y2Q3 + pmet_HMR_6723_REV => 3-hydroxykynurenine-O-beta-D-glucoside + GSH  (cytosol)
   Genes: GSTK1

542. (reversible) (No18)
   2.8935e-08 prot_P28161 + pmet_HMR_6723_REV => 3-hydroxykynurenine-O-beta-D-glucoside + GSH  (cytosol)
   Genes: GSTM2

543. (reversible) (No19)
   2.8935e-08 prot_P08263 + pmet_HMR_6723_REV => 3-hydroxykynurenine-O-beta-D-glucoside + GSH  (cytosol)
   Genes: GSTA1

544. (reversible) (No20)
   2.8935e-08 prot_P09210 + pmet_HMR_6723_REV => 3-hydroxykynurenine-O-beta-D-glucoside + GSH  (cytosol)
   Genes: GSTA2

545. (No2)
   pmet_HMR_6723 + 2.0276e-07 prot_Q9H4Y5 => glutathionyl-3-hydroxykynurenine glucoside + H2O  (cytosol)
   Genes: GSTO2

546. (No3)
   pmet_HMR_6723 + 2.0276e-07 prot_P09211 => glutathionyl-3-hydroxykynurenine glucoside + H2O  (cytosol)
   Genes: GSTP1

547. (No4)
   pmet_HMR_6723 + 2.0276e-07 prot_Q99735 => glutathionyl-3-hydroxykynurenine glucoside + H2O  (cytosol)
   Genes: MGST2

548. (No5)
   pmet_HMR_6723 + 2.0276e-07 prot_O43708 => glutathionyl-3-hydroxykynurenine glucoside + H2O  (cytosol)
   Genes: GSTZ1

549. (No6)
   pmet_HMR_6723 + 2.0276e-07 prot_P0CG30 => glutathionyl-3-hydroxykynurenine glucoside + H2O  (cytosol)
   Genes: GSTT2B

550. (No7)
   pmet_HMR_6723 + 2.0276e-07 prot_P09488 => glutathionyl-3-hydroxykynurenine glucoside + H2O  (cytosol)
   Genes: GSTM1

551. (No8)
   pmet_HMR_6723 + 2.0276e-07 prot_P46439 => glutathionyl-3-hydroxykynurenine glucoside + H2O  (cytosol)
   Genes: GSTM5

552. (No9)
   pmet_HMR_6723 + 2.0276e-07 prot_P21266 => glutathionyl-3-hydroxykynurenine glucoside + H2O  (cytosol)
   Genes: GSTM3

553. (No10)
   pmet_HMR_6723 + 2.0276e-07 prot_O14880 => glutathionyl-3-hydroxykynurenine glucoside + H2O  (cytosol)
   Genes: MGST3

554. (No11)
   pmet_HMR_6723 + 2.0276e-07 prot_P78417 => glutathionyl-3-hydroxykynurenine glucoside + H2O  (cytosol)
   Genes: GSTO1

555. (No12)
   pmet_HMR_6723 + 2.0276e-07 prot_O60760 => glutathionyl-3-hydroxykynurenine glucoside + H2O  (cytosol)
   Genes: HPGDS

556. (No13)
   pmet_HMR_6723 + 2.0276e-07 prot_Q03013 => glutathionyl-3-hydroxykynurenine glucoside + H2O  (cytosol)
   Genes: GSTM4

557. (No14)
   pmet_HMR_6723 + 2.0276e-07 prot_O15217 => glutathionyl-3-hydroxykynurenine glucoside + H2O  (cytosol)
   Genes: GSTA4

558. (No15)
   pmet_HMR_6723 + 2.0276e-07 prot_Q16772 => glutathionyl-3-hydroxykynurenine glucoside + H2O  (cytosol)
   Genes: GSTA3

559. (No16)
   pmet_HMR_6723 + 2.0276e-07 prot_Q7RTV2 => glutathionyl-3-hydroxykynurenine glucoside + H2O  (cytosol)
   Genes: GSTA5

560. (No17)
   pmet_HMR_6723 + 2.0276e-07 prot_Q9Y2Q3 => glutathionyl-3-hydroxykynurenine glucoside + H2O  (cytosol)
   Genes: GSTK1

561. (No18)
   pmet_HMR_6723 + 2.0276e-07 prot_P28161 => glutathionyl-3-hydroxykynurenine glucoside + H2O  (cytosol)
   Genes: GSTM2

562. (No19)
   pmet_HMR_6723 + 2.0276e-07 prot_P08263 => glutathionyl-3-hydroxykynurenine glucoside + H2O  (cytosol)
   Genes: GSTA1

563. (No20)
   pmet_HMR_6723 + 2.0276e-07 prot_P09210 => glutathionyl-3-hydroxykynurenine glucoside + H2O  (cytosol)
   Genes: GSTA2

564. (arm)
   3-hydroxy-L-kynurenine + AKG => pmet_HMR_4246  (cytosol)
   Genes: AADAT or KYAT3 or KYAT1

565. (No1)
   2.2474e-07 prot_Q8N5Z0 + pmet_HMR_4246 => glutamate + H2O + xanthurenate  (cytosol)
   Genes: AADAT

566. (reversible) (arm)
   glutamate + phenylpyruvate => pmet_HMR_6725_REV  (cytosol)
   Genes: GOT1 or GOT2 or TAT

567. (reversible) (No1)
   8.6266e-07 prot_P17174 + pmet_HMR_6725_REV => AKG + phenylalanine  (cytosol)
   Genes: GOT1

568. (arm)
   AKG + phenylalanine => pmet_HMR_6725  (cytosol)
   Genes: GOT1 or GOT2 or TAT

569. (No1)
   8.6266e-07 prot_P17174 + pmet_HMR_6725 => glutamate + phenylpyruvate  (cytosol)
   Genes: GOT1

570. (No1)
   O2 + phenylpyruvate + 0.00012626 prot_P32754 => 2-hydroxyphenylacetate + CO2  (cytosol)
   Genes: HPD

571. (No1)
   phenylpyruvate + 0.00061728 prot_P14174 => 2-hydroxy-3-phenylpropenoate  (cytosol)
   Genes: MIF

572. (No2)
   6.3131e-07 prot_P00505 + pmet_HMR_6725 => glutamate + phenylpyruvate  (cytosol)
   Genes: GOT2

573. (No3)
   3.3467e-06 prot_P17735 + pmet_HMR_6725 => glutamate + phenylpyruvate  (cytosol)
   Genes: TAT

574. (arm)
   AKG + tyrosine => pmet_HMR_6768  (cytosol)
   Genes: GOT1 or GOT2 or TAT

575. (No1)
   8.6266e-07 prot_P17174 + pmet_HMR_6768 => 4-hydroxyphenylpyruvate + glutamate  (cytosol)
   Genes: GOT1

576. (R)-4-Hydroxyphenyllactate Dehydrogenase, EC 1.1.1.222, 1.1.1.237
   4-hydroxyphenylpyruvate + H+ + NADH => 4-hydroxyphenyllactate + NAD+  (cytosol)

577. HMR_6783
   4-hydroxyphenyllactate => 4-coumarate + H2O  (cytosol)

578. HMR_6784, EC 6.2.1.12
   4-coumarate + ATP + CoA => 4-coumaroyl-CoA + AMP + PPi  (cytosol)

579. HMR 6785
   4-coumaroyl-CoA + CoA + H2O + NAD+ => 4-hydroxybenzoyl-CoA + acetyl-CoA + H+ + NADH  (cytosol)

580. 4-Hydroxybenzoyl Coenzyme A Hydrolase, EC 3.1.2.23
   4-hydroxybenzoyl-CoA + H2O => 4-hydroxybenzoate + CoA + H+  (cytosol)

581. (No1)
   4-hydroxyphenylpyruvate + 5.6805e-08 prot_P14174 => 2-hydroxy-3-(4-hydroxyphenyl)propenoate  (cytosol)
   Genes: MIF

582. (No1)
   4-hydroxyphenylpyruvate + O2 + 0.00012626 prot_P32754 => CO2 + homogentisate  (cytosol)
   Genes: HPD

583. (No1)
   homogentisate + O2 + 4.32e-06 prot_Q93099 => 4-maleylacetoacetate + H+  (cytosol)
   Genes: HGD

584. (No1)
   4-maleylacetoacetate + 5.9866e-07 prot_O43708 => fumarylacetoacetate  (cytosol)
   Genes: GSTZ1

585. (No1)
   fumarylacetoacetate + H2O + 7.9365e-05 prot_P16930 => acetoacetate + fumarate + H+  (cytosol)
   Genes: FAH

586. (No2)
   6.3131e-07 prot_P00505 + pmet_HMR_6768 => 4-hydroxyphenylpyruvate + glutamate  (cytosol)
   Genes: GOT2

587. (No3)
   3.3467e-06 prot_P17735 + pmet_HMR_6768 => 4-hydroxyphenylpyruvate + glutamate  (cytosol)
   Genes: TAT

588. (reversible) (arm)
   AKG + kynurenine => pmet_HMR_4222_REV  (cytosol)
   Genes: AADAT or KYAT3 or KYAT1

589. (reversible) (No1)
   2.2474e-07 prot_Q8N5Z0 + pmet_HMR_4222_REV => 4-hydroxy-2-quinolinecarboxylic acid + glutamate + H2O  (cytosol)
   Genes: AADAT

590. (reversible) (No2)
   1.5263e-07 prot_Q6YP21 + pmet_HMR_4222_REV => 4-hydroxy-2-quinolinecarboxylic acid + glutamate + H2O  (cytosol)
   Genes: KYAT3

591. (reversible) (No3)
   1.5263e-07 prot_Q16773 + pmet_HMR_4222_REV => 4-hydroxy-2-quinolinecarboxylic acid + glutamate + H2O  (cytosol)
   Genes: KYAT1

592. (No1)
   O2 + phenylalanine + tetrahydrobiopterin + 4.2215e-05 prot_P00439 => dihydrobiopterin + H2O + tyrosine  (cytosol)
   Genes: PAH

593. (No1)
   O2 + tetrahydrobiopterin + tyrosine + 0.00047893 prot_P07101 => dihydrobiopterin + H2O + L-dopa  (cytosol)
   Genes: TH

594. (No1)
   2 H+ + O2 + tyrosine + 4.1275e-05 prot_P14679 => H2O + L-dopa  (cytosol)
   Genes: TYR

595. (No1)
   H2O + O2 + tyrosine + 1.0684e-05 prot_Q96RQ9 => 4-hydroxyphenylpyruvate + H+ + H2O2 + NH3  (cytosol)
   Genes: IL4I1

596. (No1)
   H+ + tyrosine + 0.00011201 prot_P20711 => CO2 + tyramine  (cytosol)
   Genes: DDC

597. (arm)
   SAM + tyramine => pmet_HMR_6788  (cytosol)
   Genes: COMT or LRRC51 or INMT or TOMT

598. (No1)
   0.00028058 prot_P21964 + pmet_HMR_6788 => H+ + N-methyltyramine + SAH  (cytosol)
   Genes: COMT

599. HMR_6802, EC 2.1.1.-
   N-methyltyramine + SAM => H+ + hordenine + SAH  (cytosol)

600. (No1)
   hordenine + O2 + 4.1275e-05 prot_P14679 => H2O + N,N-dimethyldopaminequinone  (cytosol)
   Genes: TYR

601. (reversible)
   N,N-dimethyldopaminequinone => 2 H+ + N,N-dimethylindoliumolate  (cytosol)

602. HMR_6806
   2 H+ + N,N-dimethylindoliumolate => N,N-dimethyldopaminequinone  (cytosol)

603. (No2)
   0.00028058 prot_Q8WZ04 + pmet_HMR_6788 => H+ + N-methyltyramine + SAH  (cytosol)
   Genes: LRRC51

604. (No3)
   7.5689e-05 prot_O95050 + pmet_HMR_6788 => H+ + N-methyltyramine + SAH  (cytosol)
   Genes: INMT

605. (arm)
   H2O + O2 + tyramine => pmet_HMR_6789  (cytosol)
   Genes: AOC1 or MAOB or AOC3 or AOC2 or MAOA

606. (No1)
   6.9444e-05 prot_P19801 + pmet_HMR_6789 => 4-hydroxyphenylacetaldehyde + H+ + H2O2 + NH3  (cytosol)
   Genes: AOC1

607. (arm)
   4-hydroxyphenylacetaldehyde + H2O + NAD+ => pmet_HMR_6790  (cytosol)
   Genes: ALDH3B1 or ALDH3A1 or ALDH3B2 or ALDH1A3

608. (No1)
   6.132e-06 prot_P43353 + pmet_HMR_6790 => 4-hydroxyphenylacetate + 2 H+ + NADH  (cytosol)
   Genes: ALDH3B1

609. (reversible)
   4-hydroxyphenylacetate + nitrite => 4-hydroxy-3-nitrophenylacetate + 2 H+  (cytosol)

610. HMR_6792
   4-hydroxy-3-nitrophenylacetate + 2 H+ => 4-hydroxyphenylacetate + nitrite  (cytosol)

611. (No2)
   6.132e-06 prot_P30838 + pmet_HMR_6790 => 4-hydroxyphenylacetate + 2 H+ + NADH  (cytosol)
   Genes: ALDH3A1

612. (No3)
   6.132e-06 prot_P48448 + pmet_HMR_6790 => 4-hydroxyphenylacetate + 2 H+ + NADH  (cytosol)
   Genes: ALDH3B2

613. (No4)
   6.132e-06 prot_P47895 + pmet_HMR_6790 => 4-hydroxyphenylacetate + 2 H+ + NADH  (cytosol)
   Genes: ALDH1A3

614. (arm)
   4-hydroxyphenylacetaldehyde + H2O + NADP+ => pmet_HMR_6791  (cytosol)
   Genes: ALDH3B1 or ALDH3A1 or ALDH3B2 or ALDH1A3

615. (No1)
   7.1592e-06 prot_P43353 + pmet_HMR_6791 => 4-hydroxyphenylacetate + 2 H+ + NADPH  (cytosol)
   Genes: ALDH3B1

616. (No2)
   7.1592e-06 prot_P30838 + pmet_HMR_6791 => 4-hydroxyphenylacetate + 2 H+ + NADPH  (cytosol)
   Genes: ALDH3A1

617. (No3)
   7.1592e-06 prot_P48448 + pmet_HMR_6791 => 4-hydroxyphenylacetate + 2 H+ + NADPH  (cytosol)
   Genes: ALDH3B2

618. (No4)
   7.1592e-06 prot_P47895 + pmet_HMR_6791 => 4-hydroxyphenylacetate + 2 H+ + NADPH  (cytosol)
   Genes: ALDH1A3

619. (No2)
   5.2411e-05 prot_P27338 + pmet_HMR_6789 => 4-hydroxyphenylacetaldehyde + H+ + H2O2 + NH3  (cytosol)
   Genes: MAOB

620. (No3)
   3.7538e-05 prot_Q16853 + pmet_HMR_6789 => 4-hydroxyphenylacetaldehyde + H+ + H2O2 + NH3  (cytosol)
   Genes: AOC3

621. (No4)
   3.7538e-05 prot_O75106 + pmet_HMR_6789 => 4-hydroxyphenylacetaldehyde + H+ + H2O2 + NH3  (cytosol)
   Genes: AOC2

622. (No5)
   5.2411e-05 prot_P21397 + pmet_HMR_6789 => 4-hydroxyphenylacetaldehyde + H+ + H2O2 + NH3  (cytosol)
   Genes: MAOA

623. (No1)
   O2 + tyrosine + 4.1275e-05 prot_P14679 => H2O + L-dopaquinone  (cytosol)
   Genes: TYR

624. (arm)
   O2 + phenylalanine => pmet_HMR_7628  (cytosol)
   Genes: PRDX6 or EPX or PXDN or PXDNL or LPO

625. (No1)
   6.4152e-06 prot_P30041 + pmet_HMR_7628 => 2-phenylacetamide + CO2 + H2O  (cytosol)
   Genes: PRDX6

626. (No1)
   2-phenylacetamide + H2O + 3.0864e-05 prot_Q6GMR7 => H+ + NH3 + phenylacetate  (cytosol)
   Genes: FAAH2

627. HMR_8794
   ATP + CoA + phenylacetate => AMP + phenylacetyl-CoA + PPi  (cytosol)

628. HMR_8795
   glutamine + phenylacetyl-CoA => CoA + phenylacetylglutamine  (cytosol)

629. (No1)
   glycine + phenylacetyl-CoA + 8.6806e-05 prot_Q6IB77 => CoA + phenylacetylglycine  (cytosol)
   Genes: GLYAT

630. (No2)
   2.0425e-05 prot_P11678 + pmet_HMR_7628 => 2-phenylacetamide + CO2 + H2O  (cytosol)
   Genes: EPX

631. (No3)
   2.0425e-05 prot_Q92626 + pmet_HMR_7628 => 2-phenylacetamide + CO2 + H2O  (cytosol)
   Genes: PXDN

632. (No4)
   2.0425e-05 prot_A1KZ92 + pmet_HMR_7628 => 2-phenylacetamide + CO2 + H2O  (cytosol)
   Genes: PXDNL

633. (No5)
   2.0425e-05 prot_P22079 + pmet_HMR_7628 => 2-phenylacetamide + CO2 + H2O  (cytosol)
   Genes: LPO

634. (No1)
   O2 + phenylalanine + tetrahydrobiopterin + 4.2215e-05 prot_P00439 => 4alpha-hydroxytetrahydrobiopterin + tyrosine  (cytosol)
   Genes: PAH

635. (reversible) (No2)
   2.5253e-06 prot_P00505 + pmet_HMR_6725_REV => AKG + phenylalanine  (cytosol)
   Genes: GOT2

636. (reversible) (No3)
   0.00010443 prot_P17735 + pmet_HMR_6725_REV => AKG + phenylalanine  (cytosol)
   Genes: TAT

637. (No2)
   1.5263e-07 prot_Q6YP21 + pmet_HMR_4246 => glutamate + H2O + xanthurenate  (cytosol)
   Genes: KYAT3

638. (No3)
   1.5263e-07 prot_Q16773 + pmet_HMR_4246 => glutamate + H2O + xanthurenate  (cytosol)
   Genes: KYAT1

639. (No2)
   1.5263e-07 prot_Q6YP21 + pmet_HMR_4244 => 4-(2-amino-3-hydroxyphenyl)-2,4-dioxobutanoate + glutamate  (cytosol)
   Genes: KYAT3

640. (No3)
   1.5263e-07 prot_Q16773 + pmet_HMR_4244 => 4-(2-amino-3-hydroxyphenyl)-2,4-dioxobutanoate + glutamate  (cytosol)
   Genes: KYAT1

641. (No1)
   H2O + kynurenine + 7.9365e-05 prot_Q16719 => alanine + anthranilate + H+  (cytosol)
   Genes: KYNU

642. (reversible) (No1)
   H+ + kynurenine + NADPH + O2 + 1.177e-05 prot_O15229 => 3-hydroxy-L-kynurenine + H2O + NADP+  (cytosol)
   Genes: KMO

643. (No1)
   3-hydroxy-L-kynurenine + H2O + 7.9365e-05 prot_Q16719 => 3-hydroxyanthranilate + alanine  (cytosol)
   Genes: KYNU

644. (No1)
   2 3-hydroxyanthranilate + 4 O2 + 4.1459e-07 prot_P04040 => cinnavalininate + 4 H+ + 2 H2O2 + 2 O2-  (cytosol)
   Genes: CAT

645. (No2)
   1.5263e-07 prot_Q6YP21 + pmet_HMR_4222 => AKG + kynurenine  (cytosol)
   Genes: KYAT3

646. (No3)
   1.5263e-07 prot_Q16773 + pmet_HMR_4222 => AKG + kynurenine  (cytosol)
   Genes: KYAT1

647. (reversible) (No2)
   1.5263e-07 prot_Q6YP21 + pmet_HMR_4246_REV => 3-hydroxy-L-kynurenine + AKG  (cytosol)
   Genes: KYAT3

648. (reversible) (No3)
   1.5263e-07 prot_Q16773 + pmet_HMR_4246_REV => 3-hydroxy-L-kynurenine + AKG  (cytosol)
   Genes: KYAT1

649. HMR_6708
   1-(1,2,3,4,5-pentahydroxypent-1-yl)-1,2,3,4-tetrahydro-beta-carboline-3-carboxylate + H2O => mannose + tryptophan  (cytosol)

650. (reversible)
   mannose + tryptophan => 1-(1,2,3,4,5-pentahydroxypent-1-yl)-1,2,3,4-tetrahydro-beta-carboline-3-carboxylate + H2O  (cytosol)

651. (reversible)
   tryptophan => beta-carboline + 2 H2O  (cytosol)

652. HMR_6709
   beta-carboline + 2 H2O => tryptophan  (cytosol)

653. (arm)
   O2 + tryptophan => pmet_HMR_4214  (cytosol)
   Genes: IDO1 or TDO2 or IDO2

654. (No1)
   pmet_HMR_4214 + 9.5785e-05 prot_P14902 => L-formylkynurenine  (cytosol)
   Genes: IDO1

655. (No1)
   H2O + L-formylkynurenine + 1.6614e-07 prot_Q63HM1 => formate + H+ + kynurenine  (cytosol)
   Genes: AFMID

656. (No1)
   H2O + L-formylkynurenine + 7.9365e-05 prot_Q16719 => alanine + formylanthranilate + H+  (cytosol)
   Genes: KYNU

657. (No1)
   formylanthranilate + H2O + 1.6614e-07 prot_Q63HM1 => anthranilate + formate + H+  (cytosol)
   Genes: AFMID

658. (No2)
   pmet_HMR_4214 + 4.5389e-05 prot_P48775 => L-formylkynurenine  (cytosol)
   Genes: TDO2

659. (No3)
   2.1204e-05 prot_Q6ZQW0 + pmet_HMR_4214 => L-formylkynurenine  (cytosol)
   Genes: IDO2

660. (No1)
   H+ + tryptophan + 0.00011201 prot_P20711 => CO2 + tryptamine  (cytosol)
   Genes: DDC

661. (arm)
   beta-carboline + SAM => pmet_HMR_6710  (cytosol)
   Genes: (PRMT5 and PRMT1) or METTL13 or TFB1M or TARBP1 or TRMT11 or METTL22 or FTSJ1 or BUD23 or METTL2A or VCPKMT or NDUFAF5 or METTL4 or SETD6 or FBL or FTSJ3 or COQ5 or PRMT8 or NOP2 or HEMK1 or NSUN4 or TRMT13 or MRM2 or EEF1AKMT3 or METTL8 or EMG1 or METTL16 or NSUN5 or RRP8 or PRMT7 or TGS1 or ALKBH8 or METTL5 or ETFBKMT or METTL21C or CARM1 or SMYD2 or METTL21A or ECE2 or TRMT10A or METTL14 or MEPCE or EEF1AKMT1 or HEMK2 or PRMT2 or TYW3 or TFB2M or PRMT9 or METTL2B or TRMT10B or COMTD1 or METTL17 or LCMT2 or METTL15 or TMT1B or METTL18 or MRM3 or TRMT10C or NSUN3 or NSUN7 or CMTR2 or METTL23 or EHMT1 or KMT5A or PRMT3 or TMT1A or BCDIN3D or FBLL1 or PRMT6 or EEF1AKMT2 or EHMT2 or LCMT1 or METTL6 or CSKMT or NSUN6 or TRMT9B or MRM1

662. (No1)
   pmet_HMR_6710 + 3.1566e-06 prot_O14744 + 3.1566e-06 prot_Q99873 => H+ + harman + SAH  (cytosol)
   Genes: PRMT5 and PRMT1

663. (No2)
   pmet_HMR_6710 + 3.1566e-06 prot_Q8N6R0 => H+ + harman + SAH  (cytosol)
   Genes: METTL13

664. (No3)
   pmet_HMR_6710 + 3.1566e-06 prot_Q8WVM0 => H+ + harman + SAH  (cytosol)
   Genes: TFB1M

665. (No4)
   pmet_HMR_6710 + 3.1566e-06 prot_Q13395 => H+ + harman + SAH  (cytosol)
   Genes: TARBP1

666. (No5)
   pmet_HMR_6710 + 3.1566e-06 prot_Q7Z4G4 => H+ + harman + SAH  (cytosol)
   Genes: TRMT11

667. (No6)
   pmet_HMR_6710 + 3.1566e-06 prot_Q9BUU2 => H+ + harman + SAH  (cytosol)
   Genes: METTL22

668. (No7)
   pmet_HMR_6710 + 3.1566e-06 prot_Q9UET6 => H+ + harman + SAH  (cytosol)
   Genes: FTSJ1

669. (No8)
   pmet_HMR_6710 + 3.1566e-06 prot_O43709 => H+ + harman + SAH  (cytosol)
   Genes: BUD23

670. (No9)
   pmet_HMR_6710 + 3.1566e-06 prot_Q96IZ6 => H+ + harman + SAH  (cytosol)
   Genes: METTL2A

671. (No10)
   pmet_HMR_6710 + 3.1566e-06 prot_Q9H867 => H+ + harman + SAH  (cytosol)
   Genes: VCPKMT

672. (No11)
   pmet_HMR_6710 + 3.858e-09 prot_Q5TEU4 => H+ + harman + SAH  (cytosol)
   Genes: NDUFAF5

673. (No12)
   pmet_HMR_6710 + 3.1566e-06 prot_Q8N3J2 => H+ + harman + SAH  (cytosol)
   Genes: METTL4

674. (No13)
   pmet_HMR_6710 + 3.1566e-06 prot_Q8TBK2 => H+ + harman + SAH  (cytosol)
   Genes: SETD6

675. (No14)
   pmet_HMR_6710 + 3.1566e-06 prot_P22087 => H+ + harman + SAH  (cytosol)
   Genes: FBL

676. (No15)
   pmet_HMR_6710 + 3.1566e-06 prot_Q8IY81 => H+ + harman + SAH  (cytosol)
   Genes: FTSJ3

677. (No16)
   pmet_HMR_6710 + 3.1566e-06 prot_Q5HYK3 => H+ + harman + SAH  (cytosol)
   Genes: COQ5

678. (No17)
   pmet_HMR_6710 + 3.1566e-06 prot_Q9NR22 => H+ + harman + SAH  (cytosol)
   Genes: PRMT8

679. (No18)
   pmet_HMR_6710 + 3.1566e-06 prot_P46087 => H+ + harman + SAH  (cytosol)
   Genes: NOP2

680. (No19)
   pmet_HMR_6710 + 3.1566e-06 prot_Q9Y5R4 => H+ + harman + SAH  (cytosol)
   Genes: HEMK1

681. (No20)
   pmet_HMR_6710 + 3.1566e-06 prot_Q96CB9 => H+ + harman + SAH  (cytosol)
   Genes: NSUN4

682. (No21)
   pmet_HMR_6710 + 3.1566e-06 prot_Q9NUP7 => H+ + harman + SAH  (cytosol)
   Genes: TRMT13

683. (No22)
   pmet_HMR_6710 + 3.1566e-06 prot_Q9UI43 => H+ + harman + SAH  (cytosol)
   Genes: MRM2

684. (No23)
   pmet_HMR_6710 + 3.1566e-06 prot_Q96AZ1 => H+ + harman + SAH  (cytosol)
   Genes: EEF1AKMT3

685. (No24)
   pmet_HMR_6710 + 3.1566e-06 prot_Q9H825 => H+ + harman + SAH  (cytosol)
   Genes: METTL8

686. (No25)
   pmet_HMR_6710 + 3.1566e-06 prot_Q92979 => H+ + harman + SAH  (cytosol)
   Genes: EMG1

687. (No26)
   pmet_HMR_6710 + 3.1566e-06 prot_Q86W50 => H+ + harman + SAH  (cytosol)
   Genes: METTL16

688. (No27)
   pmet_HMR_6710 + 3.1566e-06 prot_Q96P11 => H+ + harman + SAH  (cytosol)
   Genes: NSUN5

689. (No28)
   pmet_HMR_6710 + 3.1566e-06 prot_O43159 => H+ + harman + SAH  (cytosol)
   Genes: RRP8

690. (No29)
   pmet_HMR_6710 + 0.027778 prot_Q9NVM4 => H+ + harman + SAH  (cytosol)
   Genes: PRMT7

691. (No30)
   pmet_HMR_6710 + 3.1566e-06 prot_Q96RS0 => H+ + harman + SAH  (cytosol)
   Genes: TGS1

692. (No31)
   pmet_HMR_6710 + 3.1566e-06 prot_Q96BT7 => H+ + harman + SAH  (cytosol)
   Genes: ALKBH8

693. (No32)
   pmet_HMR_6710 + 3.1566e-06 prot_Q9NRN9 => H+ + harman + SAH  (cytosol)
   Genes: METTL5

694. (No33)
   pmet_HMR_6710 + 3.1566e-06 prot_Q8IXQ9 => H+ + harman + SAH  (cytosol)
   Genes: ETFBKMT

695. (No34)
   pmet_HMR_6710 + 3.1566e-06 prot_Q5VZV1 => H+ + harman + SAH  (cytosol)
   Genes: METTL21C

696. (No35)
   pmet_HMR_6710 + 0.007716 prot_Q86X55 => H+ + harman + SAH  (cytosol)
   Genes: CARM1

697. (No36)
   pmet_HMR_6710 + 3.1566e-06 prot_Q9NRG4 => H+ + harman + SAH  (cytosol)
   Genes: SMYD2

698. (No37)
   pmet_HMR_6710 + 3.1566e-06 prot_Q8WXB1 => H+ + harman + SAH  (cytosol)
   Genes: METTL21A

699. (No38)
   pmet_HMR_6710 + 3.1566e-06 prot_Q8TBZ6 => H+ + harman + SAH  (cytosol)
   Genes: TRMT10A

700. (No39)
   pmet_HMR_6710 + 3.1566e-06 prot_Q9HCE5 => H+ + harman + SAH  (cytosol)
   Genes: METTL14

701. (No40)
   pmet_HMR_6710 + 3.1566e-06 prot_Q7L2J0 => H+ + harman + SAH  (cytosol)
   Genes: MEPCE

702. (No41)
   pmet_HMR_6710 + 3.1566e-06 prot_Q8WVE0 => H+ + harman + SAH  (cytosol)
   Genes: EEF1AKMT1

703. (No42)
   pmet_HMR_6710 + 3.1566e-06 prot_Q9Y5N5 => H+ + harman + SAH  (cytosol)
   Genes: HEMK2

704. (No43)
   pmet_HMR_6710 + 0.007716 prot_P55345 => H+ + harman + SAH  (cytosol)
   Genes: PRMT2

705. (No44)
   pmet_HMR_6710 + 3.1566e-06 prot_Q6IPR3 => H+ + harman + SAH  (cytosol)
   Genes: TYW3

706. (No45)
   pmet_HMR_6710 + 3.1566e-06 prot_Q9H5Q4 => H+ + harman + SAH  (cytosol)
   Genes: TFB2M

707. (No46)
   pmet_HMR_6710 + 3.1566e-06 prot_Q6P2P2 => H+ + harman + SAH  (cytosol)
   Genes: PRMT9

708. (No47)
   pmet_HMR_6710 + 3.1566e-06 prot_Q6P1Q9 => H+ + harman + SAH  (cytosol)
   Genes: METTL2B

709. (No48)
   pmet_HMR_6710 + 3.1566e-06 prot_Q6PF06 => H+ + harman + SAH  (cytosol)
   Genes: TRMT10B

710. (No49)
   pmet_HMR_6710 + 3.1566e-06 prot_Q86VU5 => H+ + harman + SAH  (cytosol)
   Genes: COMTD1

711. (No50)
   pmet_HMR_6710 + 3.1566e-06 prot_Q9H7H0 => H+ + harman + SAH  (cytosol)
   Genes: METTL17

712. (arm)
   CoA + H+ + N-arachidonoylglycine => pmet_HMR_3743  (mitochondria)
   Genes: GLYAT or GLYATL2 or GLYATL1

713. (No1)
   1.8519e-05 prot_Q6IB77 [cytosol] + pmet_HMR_3743 [mitochondria] => arachidonyl-CoA [mitochondria] + glycine [mitochondria]
   Genes: GLYAT

714. (reversible) (arm)
   arachidonyl-CoA + glycine => pmet_HMR_3743_REV  (mitochondria)
   Genes: GLYAT or GLYATL2 or GLYATL1

715. (reversible) (No1)
   8.6806e-05 prot_Q6IB77 [cytosol] + pmet_HMR_3743_REV [mitochondria] => CoA [mitochondria] + H+ [mitochondria] + N-arachidonoylglycine [mitochondria]
   Genes: GLYAT

716. (reversible) (No2)
   8.6806e-05 prot_Q8WU03 [cytosol] + pmet_HMR_3743_REV [mitochondria] => CoA [mitochondria] + H+ [mitochondria] + N-arachidonoylglycine [mitochondria]
   Genes: GLYATL2

717. (reversible) (No3)
   8.6806e-05 prot_Q969I3 [cytosol] + pmet_HMR_3743_REV [mitochondria] => CoA [mitochondria] + H+ [mitochondria] + N-arachidonoylglycine [mitochondria]
   Genes: GLYATL1

718. (No2)
   1.8519e-05 prot_Q8WU03 [cytosol] + pmet_HMR_3743 [mitochondria] => arachidonyl-CoA [mitochondria] + glycine [mitochondria]
   Genes: GLYATL2

719. (No3)
   1.4172e-07 prot_Q969I3 [cytosol] + pmet_HMR_3743 [mitochondria] => arachidonyl-CoA [mitochondria] + glycine [mitochondria]
   Genes: GLYATL1

720. (No51)
   pmet_HMR_6710 + 1.4172e-07 prot_O60294 => H+ + harman + SAH  (cytosol)
   Genes: LCMT2

721. (No52)
   pmet_HMR_6710 + 3.1566e-06 prot_A6NJ78 => H+ + harman + SAH  (cytosol)
   Genes: METTL15

722. (No53)
   pmet_HMR_6710 + 3.1566e-06 prot_Q6UX53 => H+ + harman + SAH  (cytosol)
   Genes: TMT1B

723. (No54)
   pmet_HMR_6710 + 3.1566e-06 prot_O95568 => H+ + harman + SAH  (cytosol)
   Genes: METTL18

724. (No55)
   pmet_HMR_6710 + 3.1566e-06 prot_Q9HC36 => H+ + harman + SAH  (cytosol)
   Genes: MRM3

725. (No56)
   pmet_HMR_6710 + 3.1566e-06 prot_Q7L0Y3 => H+ + harman + SAH  (cytosol)
   Genes: TRMT10C

726. (No57)
   pmet_HMR_6710 + 3.1566e-06 prot_Q9H649 => H+ + harman + SAH  (cytosol)
   Genes: NSUN3

727. (No58)
   pmet_HMR_6710 + 3.1566e-06 prot_Q8NE18 => H+ + harman + SAH  (cytosol)
   Genes: NSUN7

728. (No59)
   pmet_HMR_6710 + 3.1566e-06 prot_Q8IYT2 => H+ + harman + SAH  (cytosol)
   Genes: CMTR2

729. (No60)
   pmet_HMR_6710 + 3.1566e-06 prot_Q86XA0 => H+ + harman + SAH  (cytosol)
   Genes: METTL23

730. (No61)
   3.1566e-06 prot_Q9H9B1 + pmet_HMR_6710 => H+ + harman + SAH  (cytosol)
   Genes: EHMT1

731. (No62)
   3.1566e-06 prot_Q9NQR1 + pmet_HMR_6710 => H+ + harman + SAH  (cytosol)
   Genes: KMT5A

732. (No63)
   pmet_HMR_6710 + 3.1566e-06 prot_O60678 => H+ + harman + SAH  (cytosol)
   Genes: PRMT3

733. (No64)
   pmet_HMR_6710 + 3.1566e-06 prot_Q9H8H3 => H+ + harman + SAH  (cytosol)
   Genes: TMT1A

734. (No65)
   pmet_HMR_6710 + 3.1566e-06 prot_Q7Z5W3 => H+ + harman + SAH  (cytosol)
   Genes: BCDIN3D

735. (No66)
   pmet_HMR_6710 + 3.1566e-06 prot_A6NHQ2 => H+ + harman + SAH  (cytosol)
   Genes: FBLL1

736. (No67)
   pmet_HMR_6710 + 0.007716 prot_Q96LA8 => H+ + harman + SAH  (cytosol)
   Genes: PRMT6

737. (No68)
   pmet_HMR_6710 + 3.1566e-06 prot_Q5JPI9 => H+ + harman + SAH  (cytosol)
   Genes: EEF1AKMT2

738. (No69)
   3.1566e-06 prot_Q96KQ7 + pmet_HMR_6710 => H+ + harman + SAH  (cytosol)
   Genes: EHMT2

739. (No70)
   pmet_HMR_6710 + 3.1566e-06 prot_Q9UIC8 => H+ + harman + SAH  (cytosol)
   Genes: LCMT1

740. (No71)
   pmet_HMR_6710 + 3.1566e-06 prot_Q8TCB7 => H+ + harman + SAH  (cytosol)
   Genes: METTL6

741. (No72)
   pmet_HMR_6710 + 3.1566e-06 prot_A8MUP2 => H+ + harman + SAH  (cytosol)
   Genes: CSKMT

742. (No73)
   pmet_HMR_6710 + 3.1566e-06 prot_Q8TEA1 => H+ + harman + SAH  (cytosol)
   Genes: NSUN6

743. (No74)
   pmet_HMR_6710 + 3.1566e-06 prot_Q9P272 => H+ + harman + SAH  (cytosol)
   Genes: TRMT9B

744. (No51)
   1.4172e-07 prot_O60294 + pmet_HMR_6737 => (R)-1,2-dimethyl-5,6-dihydroxy-tetrahydroisoquinoline + H+ + SAH  (cytosol)
   Genes: LCMT2

745. (No52)
   3.1566e-06 prot_A6NJ78 + pmet_HMR_6737 => (R)-1,2-dimethyl-5,6-dihydroxy-tetrahydroisoquinoline + H+ + SAH  (cytosol)
   Genes: METTL15

746. (No53)
   3.1566e-06 prot_Q6UX53 + pmet_HMR_6737 => (R)-1,2-dimethyl-5,6-dihydroxy-tetrahydroisoquinoline + H+ + SAH  (cytosol)
   Genes: TMT1B

747. (No54)
   3.1566e-06 prot_O95568 + pmet_HMR_6737 => (R)-1,2-dimethyl-5,6-dihydroxy-tetrahydroisoquinoline + H+ + SAH  (cytosol)
   Genes: METTL18

748. (No55)
   3.1566e-06 prot_Q9HC36 + pmet_HMR_6737 => (R)-1,2-dimethyl-5,6-dihydroxy-tetrahydroisoquinoline + H+ + SAH  (cytosol)
   Genes: MRM3

749. (No56)
   3.1566e-06 prot_Q7L0Y3 + pmet_HMR_6737 => (R)-1,2-dimethyl-5,6-dihydroxy-tetrahydroisoquinoline + H+ + SAH  (cytosol)
   Genes: TRMT10C

750. (No57)
   3.1566e-06 prot_Q9H649 + pmet_HMR_6737 => (R)-1,2-dimethyl-5,6-dihydroxy-tetrahydroisoquinoline + H+ + SAH  (cytosol)
   Genes: NSUN3

751. (No58)
   3.1566e-06 prot_Q8NE18 + pmet_HMR_6737 => (R)-1,2-dimethyl-5,6-dihydroxy-tetrahydroisoquinoline + H+ + SAH  (cytosol)
   Genes: NSUN7

752. (No59)
   3.1566e-06 prot_Q8IYT2 + pmet_HMR_6737 => (R)-1,2-dimethyl-5,6-dihydroxy-tetrahydroisoquinoline + H+ + SAH  (cytosol)
   Genes: CMTR2

753. (No60)
   3.1566e-06 prot_Q86XA0 + pmet_HMR_6737 => (R)-1,2-dimethyl-5,6-dihydroxy-tetrahydroisoquinoline + H+ + SAH  (cytosol)
   Genes: METTL23

754. (No61)
   3.1566e-06 prot_Q9H9B1 + pmet_HMR_6737 => (R)-1,2-dimethyl-5,6-dihydroxy-tetrahydroisoquinoline + H+ + SAH  (cytosol)
   Genes: EHMT1

755. (No62)
   3.1566e-06 prot_Q9NQR1 + pmet_HMR_6737 => (R)-1,2-dimethyl-5,6-dihydroxy-tetrahydroisoquinoline + H+ + SAH  (cytosol)
   Genes: KMT5A

756. (No63)
   3.1566e-06 prot_O60678 + pmet_HMR_6737 => (R)-1,2-dimethyl-5,6-dihydroxy-tetrahydroisoquinoline + H+ + SAH  (cytosol)
   Genes: PRMT3

757. (No64)
   3.1566e-06 prot_Q9H8H3 + pmet_HMR_6737 => (R)-1,2-dimethyl-5,6-dihydroxy-tetrahydroisoquinoline + H+ + SAH  (cytosol)
   Genes: TMT1A

758. (No65)
   3.1566e-06 prot_Q7Z5W3 + pmet_HMR_6737 => (R)-1,2-dimethyl-5,6-dihydroxy-tetrahydroisoquinoline + H+ + SAH  (cytosol)
   Genes: BCDIN3D

759. (No66)
   3.1566e-06 prot_A6NHQ2 + pmet_HMR_6737 => (R)-1,2-dimethyl-5,6-dihydroxy-tetrahydroisoquinoline + H+ + SAH  (cytosol)
   Genes: FBLL1

760. (No67)
   0.007716 prot_Q96LA8 + pmet_HMR_6737 => (R)-1,2-dimethyl-5,6-dihydroxy-tetrahydroisoquinoline + H+ + SAH  (cytosol)
   Genes: PRMT6

761. (No68)
   3.1566e-06 prot_Q5JPI9 + pmet_HMR_6737 => (R)-1,2-dimethyl-5,6-dihydroxy-tetrahydroisoquinoline + H+ + SAH  (cytosol)
   Genes: EEF1AKMT2

762. (No69)
   3.1566e-06 prot_Q96KQ7 + pmet_HMR_6737 => (R)-1,2-dimethyl-5,6-dihydroxy-tetrahydroisoquinoline + H+ + SAH  (cytosol)
   Genes: EHMT2

763. (No70)
   3.1566e-06 prot_Q9UIC8 + pmet_HMR_6737 => (R)-1,2-dimethyl-5,6-dihydroxy-tetrahydroisoquinoline + H+ + SAH  (cytosol)
   Genes: LCMT1

764. (No71)
   3.1566e-06 prot_Q8TCB7 + pmet_HMR_6737 => (R)-1,2-dimethyl-5,6-dihydroxy-tetrahydroisoquinoline + H+ + SAH  (cytosol)
   Genes: METTL6

765. (No72)
   3.1566e-06 prot_A8MUP2 + pmet_HMR_6737 => (R)-1,2-dimethyl-5,6-dihydroxy-tetrahydroisoquinoline + H+ + SAH  (cytosol)
   Genes: CSKMT

766. (No73)
   3.1566e-06 prot_Q8TEA1 + pmet_HMR_6737 => (R)-1,2-dimethyl-5,6-dihydroxy-tetrahydroisoquinoline + H+ + SAH  (cytosol)
   Genes: NSUN6

767. (No74)
   3.1566e-06 prot_Q9P272 + pmet_HMR_6737 => (R)-1,2-dimethyl-5,6-dihydroxy-tetrahydroisoquinoline + H+ + SAH  (cytosol)
   Genes: TRMT9B

768. (arm)
   3,5,3-triiodo-L-thyronine-beta-D-glucuronoside + H+ + UDP => pmet_HMR_6798  (cytosol)
   Genes: UGT2B10 or UGT2A3 or UGT2B28 or UGT3A1 or UGT2B4 or UGT1A6 or UGT3A2 or UGT2B7 or UGT2A1 or UGT2B15 or UGT2B17 or UGT2B11 or UGT1A5 or UGT1A9 or UGT1A1 or ENSG00000242366 or UGT1A10 or UGT1A3 or UGT1A7 or UGT1A4

769. (No1)
   pmet_HMR_6798 + 5.0875e-08 prot_P36537 => triiodothyronine + UDP-glucuronate  (cytosol)
   Genes: UGT2B10

770. (arm)
   iodide + NADP+ + triiodothyronine => pmet_HMR_6854  (cytosol)
   Genes: DIO2 or DIO1

771. (No1)
   0.0013355 prot_Q92813 + pmet_HMR_6854 => NADPH + thyroxine  (cytosol)
   Genes: DIO2

772. (reversible) (arm)
   thyroxine + UDP-glucuronate => pmet_HMR_6800_REV  (cytosol)
   Genes: UGT2B10 or UGT2A3 or UGT2B28 or UGT3A1 or UGT2B4 or UGT1A6 or UGT3A2 or UGT2B7 or UGT2A1 or UGT2B15 or UGT2B17 or UGT2B11 or UGT1A5 or UGT1A9 or UGT1A1 or ENSG00000242366 or UGT1A10 or UGT1A3 or UGT1A7 or UGT1A4

773. (reversible) (No1)
   5.0875e-08 prot_P36537 + pmet_HMR_6800_REV => 3,5,3,5-tetraiodo-L-thyronine-beta-D-glucuronoside + H+ + UDP  (cytosol)
   Genes: UGT2B10

774. (arm)
   3,5,3,5-tetraiodo-L-thyronine-beta-D-glucuronoside + H+ + UDP => pmet_HMR_6800  (cytosol)
   Genes: UGT2B10 or UGT2A3 or UGT2B28 or UGT3A1 or UGT2B4 or UGT1A6 or UGT3A2 or UGT2B7 or UGT2A1 or UGT2B15 or UGT2B17 or UGT2B11 or UGT1A5 or UGT1A9 or UGT1A1 or ENSG00000242366 or UGT1A10 or UGT1A3 or UGT1A7 or UGT1A4

775. (No1)
   5.0875e-08 prot_P36537 + pmet_HMR_6800 => thyroxine + UDP-glucuronate  (cytosol)
   Genes: UGT2B10

776. (reversible) (arm)
   NADPH + thyroxine => pmet_HMR_6854_REV  (cytosol)
   Genes: DIO2 or DIO1

777. (reversible) (No1)
   0.0013355 prot_Q92813 + pmet_HMR_6854_REV => iodide + NADP+ + triiodothyronine  (cytosol)
   Genes: DIO2

778. (arm)
   3,3-diiodo-L-thyronine + iodide + NADP+ => pmet_HMR_6826  (cytosol)
   Genes: DIO3 or DIO2 or DIO1

779. (No1)
   pmet_HMR_6826 + 0.0013355 prot_P55073 => NADPH + triiodothyronine  (cytosol)
   Genes: DIO3

780. (reversible) (arm)
   triiodothyronine + UDP-glucuronate => pmet_HMR_6798_REV  (cytosol)
   Genes: UGT2B10 or UGT2A3 or UGT2B28 or UGT3A1 or UGT2B4 or UGT1A6 or UGT3A2 or UGT2B7 or UGT2A1 or UGT2B15 or UGT2B17 or UGT2B11 or UGT1A5 or UGT1A9 or UGT1A1 or ENSG00000242366 or UGT1A10 or UGT1A3 or UGT1A7 or UGT1A4

781. (reversible) (No1)
   5.0875e-08 prot_P36537 + pmet_HMR_6798_REV => 3,5,3-triiodo-L-thyronine-beta-D-glucuronoside + H+ + UDP  (cytosol)
   Genes: UGT2B10

Subsystem: Phenylalanine, tyrosine and tryptophan biosynthesis